AGORA2 Staphylococcus nepalensis ERR2221195: Tryptophan metabolism
Organism: Staphylococcus nepalensis ERR2221195
9 reactions and 10 genes.

reaction | equation | compartment | EC | gene rule | PMID
ACACT1r: Acetyl Coenzyme A C-Acetyltransferase | 2 Acetyl-CoA ⇌ Acetoacetyl-CoA + Coenzyme A | cytosol | 2.3.1.9 | (ERR2221195.contigs.RAST.CDS.1644 or ERR2221195.contigs.RAST.CDS.1956 or ERR2221195.contigs.RAST.CDS.2421) or (ERR2221195.contigs.RAST.CDS.2421 or ERR2221195.contigs.RAST.CDS.1956) | -
ANS: anthranilate synthase | chorismate + L-glutamine → anthranilate + L-glutamate + proton + Pyruvate | cytosol | 4.1.3.27 | ERR2221195.contigs.RAST.CDS.2178 and ERR2221195.contigs.RAST.CDS.2179 | -
ANPRT: anthranilate phosphoribosyltransferase | anthranilate + 5-Phospho-alpha-D-ribose 1-diphosphate → Diphosphate + N-(5-Phospho-D-ribosyl)anthranilate | cytosol | 2.4.2.18 | ERR2221195.contigs.RAST.CDS.2177 | -
PRAI: phosphoribosylanthranilate isomerase | N-(5-Phospho-D-ribosyl)anthranilate ⇌ 1-(2-Carboxyphenylamino)-1-deoxy-D-ribulose 5-phosphate | cytosol | 5.3.1.24 | ERR2221195.contigs.RAST.CDS.2175 | -
IGPS: indole-3-glycerol-phosphate synthase | 1-(2-Carboxyphenylamino)-1-deoxy-D-ribulose 5-phosphate + proton → C-(3-Indolyl)-glycerol 3-phosphate + Carbon dioxide + Water | cytosol | 4.1.1.48 | ERR2221195.contigs.RAST.CDS.2176 | -
TRPS1: tryptophan synthase (indoleglycerol phosphate) | C-(3-Indolyl)-glycerol 3-phosphate + L-serine → Glyceraldehyde 3-phosphate + Water + L-tryptophan | cytosol | 4.2.1.20 | ERR2221195.contigs.RAST.CDS.2174 and ERR2221195.contigs.RAST.CDS.2173 | -
TRPS3r: (1S,2R)-1-C-(indol-3-yl)glycerol 3-phosphate | C-(3-Indolyl)-glycerol 3-phosphate ⇌ Glyceraldehyde 3-phosphate + Indole | cytosol | 4.2.1.20 | ERR2221195.contigs.RAST.CDS.2173 and ERR2221195.contigs.RAST.CDS.2174 | -
TRPS2: tryptophan synthase (indole) | Indole + L-serine → Water + L-tryptophan | cytosol | 4.2.1.122, 4.2.1.20 | ERR2221195.contigs.RAST.CDS.2173 and ERR2221195.contigs.RAST.CDS.2174 | -
ANS2: anthranilate synthase 2 | chorismate + Ammonium → anthranilate + Water + proton + Pyruvate | cytosol | 4.1.3.27 | ERR2221195.contigs.RAST.CDS.2179 and ERR2221195.contigs.RAST.CDS.2178 | -

Genes: ERR2221195.contigs.RAST.CDS.1644, ERR2221195.contigs.RAST.CDS.1956, ERR2221195.contigs.RAST.CDS.2421, ERR2221195.contigs.RAST.CDS.2177, ERR2221195.contigs.RAST.CDS.2178, ERR2221195.contigs.RAST.CDS.2179, ERR2221195.contigs.RAST.CDS.2176, ERR2221195.contigs.RAST.CDS.2175, ERR2221195.contigs.RAST.CDS.2174, ERR2221195.contigs.RAST.CDS.2173